A KEGG organism pathway
Organism: Acinetobacter guillouiae (Prokaryotes > Bacteria > other Gammaproteobacteria > Acinetobacter)
Genes are placed on KEGG's reference pathway by orthology. The organism may not use every step.

Reaction sequence 1
1. Acetyl-CoA <=> Acetyl phosphate. Acetyl-CoA + Orthophosphate <=> CoA + Acetyl phosphate (R00230, EC 2.3.1.8). Catalysed by phosphate acetyltransferase: pta (AS4_05600).
2. Acetyl phosphate <=> Acetate. ATP + Acetate <=> ADP + Acetyl phosphate (R00315, EC 2.7.2.1). Catalysed by acetate kinase: ackA (AS4_05610).

Further reactions
- Taurine => Aminoacetaldehyde + Sulfite. Taurine + 2-Oxoglutarate + Oxygen <=> Sulfite + Aminoacetaldehyde + Succinate + CO2 (R05320, EC 1.14.11.17). Catalysed by taurine dioxygenase: tauD (AS4_43210).

The pathway described above: Taurine and hypotaurine metabolism - Acinetobacter guillouiae
KEGG pathway agu00430
Class: Metabolism > Metabolism of other amino acids

Modules complete in this genome
- Phosphate acetyltransferase-acetate kinase pathway, acetyl-CoA => acetate (M00579)
